61622 (GEMsforTrophicLevels): Transport reactions (part 17 of 19)
Organism: Rhinopithecus roxellana
4039 reactions and 608 genes.

3471. Ganglioside Ga1 (Asialo Gm1) Endocytosis (GA1tl)
   GA1 [extracellular] => GA1 [lysosome]

3472. Ganglioside Gm1A Endocytosis (GM1Atl)
   GM1alpha [extracellular] => GM1alpha [lysosome]

3473. Ganglioside Gm2A Endocytosis (GM2Atl)
   GM2alpha [extracellular] => GM2alpha [lysosome]

3474. Lactosylceramide Endocytosis (GALGLUSIDEtg2)
   Galactosyl Glucosyl Ceramide [extracellular] => Galactosyl Glucosyl Ceramide [Golgi apparatus]

3475. Lactosylceramide Endocytosis (GALGLUSIDEtl2)
   Galactosyl Glucosyl Ceramide [extracellular] => Galactosyl Glucosyl Ceramide [lysosome]

3476. Ganglioside Gd3 Endocytosis (GD3tg)
   GD3 [extracellular] => GD3 [Golgi apparatus]

3477. Ganglioside Gd3 Endocytosis (GD3tl)
   GD3 [extracellular] => GD3 [lysosome]

3478. Transport of Gd3, Lysosomal (GD3tlc)
   GD3 [lysosome] => GD3 [cytosol]

3479. Transport of Gd3, Mitochondrial (GD3tm)
   GD3 [cytosol] => GD3 [mitochondria]

3480. Ganglioside Gm1 Endocytosis (GM1tg)
   Ganglioside Gm1 [extracellular] => Ganglioside Gm1 [Golgi apparatus]

3481. Ganglioside Gm1 Endocytosis (GM1tl)
   Ganglioside Gm1 [extracellular] => Ganglioside Gm1 [lysosome]

3482. Ganglioside Gm2 Endocytosis (GM2tg)
   GM2 [extracellular] => GM2 [Golgi apparatus]

3483. Ganglioside Gm2 Endocytosis (GM2tl)
   GM2 [extracellular] => GM2 [lysosome]

3484. Ammonia Er Transport, Diffusion (NH4tr)
   NH4+ [cytosol] <=> NH4+ [endoplasmic reticulum]

3485. Omega Hydroxy Testosterone Transport (WHTSTSTERONEtr)
   19-hydroxytestosterone [cytosol] <=> 19-hydroxytestosterone [endoplasmic reticulum]

3486. UDPgalactose Transport (Nuclear) (UDPGALt2n)
   UDP-galactose [cytosol] => UDP-galactose [nucleus]

3487. UDPgalactose Transport, Endoplasmatic Reticulum (UDPGALt2r)
   UDP-galactose [cytosol] => UDP-galactose [endoplasmic reticulum]

3488. Fatty Acid Intracellular Transport, Mitochondrial (TETTET6COAtm)
   (9Z,12Z,15Z,18Z)-tetracosatetraenoyl-CoA [cytosol] <=> (9Z,12Z,15Z,18Z)-tetracosatetraenoyl-CoA [mitochondria]

3489. Fatty Acid Intracellular Transport, Mitochondrial (TETPENT6COAtm)
   (6Z,9Z,12Z,15Z,18Z)-tetracosapentaenoyl-CoA [cytosol] <=> (6Z,9Z,12Z,15Z,18Z)-tetracosapentaenoyl-CoA [mitochondria]

3490. Fatty Acid Intracellular Transport, Mitochondrial (TETPENT3COAtm)
   (9Z,12Z,15Z,18Z,21Z)-tetracosapentaenoyl-CoA [cytosol] <=> (9Z,12Z,15Z,18Z,21Z)-tetracosapentaenoyl-CoA [mitochondria]

3491. Phytoceramide Transport, Golgi Apparatus (PHCRMtg)
   Phytoceramide [cytosol] => Phytoceramide [Golgi apparatus]

3492. Phytoceramide Transport, Endoplasmatic Reticulum (PHCRMter)
   Phytoceramide [cytosol] => Phytoceramide [endoplasmic reticulum]

3493. Sphingosine Intracellular Transport (SPHINGStn)
   sphingosine [cytosol] <=> sphingosine [nucleus]

3494. Sphingosine Intracellular Transport (SPHINGStg)
   sphingosine [cytosol] <=> sphingosine [Golgi apparatus]

3495. Dihydroceramide Transport, Golgi Apparatus (DHCRMtg)
   dihydroceramide pool [cytosol] => dihydroceramide pool [Golgi apparatus]

3496. Dihydroceramide Transport, Endoplasmatic Reticulum (DHCRMter)
   dihydroceramide pool [cytosol] => dihydroceramide pool [endoplasmic reticulum]

3497. Phytosphingosine Transport, from Golgi to Cytosol (Flippase?) (PHSPHINGStg)
   phytosphingosine [Golgi apparatus] => phytosphingosine [cytosol]

3498. Phytosphingosine Transport, from Er to Cytosol (Flippase?) (PHSPHINGStr)
   phytosphingosine [endoplasmic reticulum] => phytosphingosine [cytosol]

3499. Transport of 3, 4-Dihydroxyphenylethanol via Passive Diffusion (34DHPEt)
   3,4-Dihydroxyphenylethanol [extracellular] <=> 3,4-Dihydroxyphenylethanol [cytosol]

3500. Galactocerebroside Intracellular Transport (GALSIDEter)
   D-galactosyl-N-acylsphingosine [cytosol] <=> D-galactosyl-N-acylsphingosine [endoplasmic reticulum]

3501. Galactocerebroside Intracellular Transport (GALSIDEtn)
   D-galactosyl-N-acylsphingosine [cytosol] <=> D-galactosyl-N-acylsphingosine [nucleus]

3502. Ceramide Transport Protei (CERT1tn)
   ceramide pool [cytosol] <=> ceramide pool [nucleus]

3503. Transport of Gd1A (GD1Atg)
   GD1a [Golgi apparatus] => GD1a [cytosol]

3504. Transport of Gd1A (GD1Atn)
   GD1a [cytosol] => GD1a [nucleus]

3505. ADP/ATP Transporter, Golgi (ATPtg)
   ADP [Golgi apparatus] + ATP [cytosol] => ADP [cytosol] + ATP [Golgi apparatus]

3506. Transport of Gd1B (GD1Btl)
   GD1b [cytosol] <=> GD1b [lysosome]

3507. Adenosine 3', 5'-Bisphosphate Lysosome Transport (PAPtl)
   PAP [lysosome] => PAP [cytosol]

3508. Glucuronidated bile acid excretion (CA-24G) (CA24Gte)
   ATP [cytosol] + H2O [cytosol] + Cholic acid-24glucuronide, CA-24G [cytosol] => ADP [cytosol] + H+ [cytosol] + Pi [cytosol] + Cholic acid-24glucuronide, CA-24G [extracellular]
   Genes: ABCC3 or ABCC2
   Evidence: PMID 10529008, 25210150

3509. Glucuronidated Compound Transport (CA-24G) (CA24Gtr)
   Cholic acid-24glucuronide, CA-24G [cytosol] <=> Cholic acid-24glucuronide, CA-24G [endoplasmic reticulum]

3510. Glucuronidated bile acid excretion (CDCA-24G) (CDCA24Gte)
   ATP [cytosol] + H2O [cytosol] + Chenodeoxycholic acid-24glucuronide, CDCA-24G [cytosol] => ADP [cytosol] + H+ [cytosol] + Pi [cytosol] + Chenodeoxycholic acid-24glucuronide, CDCA-24G [extracellular]
   Genes: ABCB11 or ABCC3 or ABCC2
   Evidence: PMID 10529008, 25210150

3511. Glucuronidated Compound Transport (CDCA-24G) (CDCA24Gtr)
   Chenodeoxycholic acid-24glucuronide, CDCA-24G [cytosol] <=> Chenodeoxycholic acid-24glucuronide, CDCA-24G [endoplasmic reticulum]

3512. Glucuronidated bile acid excretion (CDCA-3G) (CDCA3Gte)
   ATP [cytosol] + H2O [cytosol] + Chenodeoxycholic acid-3glucuronide, CDCA-3G [cytosol] => ADP [cytosol] + H+ [cytosol] + Pi [cytosol] + Chenodeoxycholic acid-3glucuronide, CDCA-3G [extracellular]
   Genes: ABCB11 or ABCC3 or ABCC2
   Evidence: PMID 10529008, 25210150

3513. Glucuronidated Compound Transport (CDCA-3G) (CDCA3Gtr)
   Chenodeoxycholic acid-3glucuronide, CDCA-3G [cytosol] <=> Chenodeoxycholic acid-3glucuronide, CDCA-3G [endoplasmic reticulum]

3514. Glucuronidated bile acid excretion (DCA-24g) (DCA24Gte)
   ATP [cytosol] + H2O [cytosol] + Deoxycholic acid-24glucuronide, CDA-24G [cytosol] => ADP [cytosol] + H+ [cytosol] + Pi [cytosol] + Deoxycholic acid-24glucuronide, CDA-24G [extracellular]
   Genes: ABCB11 or ABCC3 or ABCC2
   Evidence: PMID 10529008, 25210150

3515. Glucuronidated Compound Transport (DCA-24g) (DCA24Gtr)
   Deoxycholic acid-24glucuronide, CDA-24G [cytosol] <=> Deoxycholic acid-24glucuronide, CDA-24G [endoplasmic reticulum]

3516. Glucuronidated bile acid excretion (DCA-3G) (DCA3Gte)
   ATP [cytosol] + H2O [cytosol] + Deoxycholic acid-3glucuronide, CDA-3G [cytosol] => ADP [cytosol] + H+ [cytosol] + Pi [cytosol] + Deoxycholic acid-3glucuronide, CDA-3G [extracellular]
   Genes: ABCB11 or ABCC3 or ABCC2
   Evidence: PMID 10529008, 25210150

3517. Glucuronidated Compound Transport (DCA-3G) (DCA3Gtr)
   Deoxycholic acid-3glucuronide, CDA-3G [cytosol] <=> Deoxycholic acid-3glucuronide, CDA-3G [endoplasmic reticulum]

3518. Glucuronidated bile acid excretion (HCA-24G) (HCA24Gte)
   ATP [cytosol] + H2O [cytosol] + Hyocholic acid-24glucuronide, HCA-24G [cytosol] => ADP [cytosol] + H+ [cytosol] + Pi [cytosol] + Hyocholic acid-24glucuronide, HCA-24G [extracellular]
   Genes: ABCB11 or ABCC3 or ABCC2
   Evidence: PMID 10529008, 25210150

3519. Glucuronidated Compound Transport (HCA-24G) (HCA24Gtr)
   Hyocholic acid-24glucuronide, HCA-24G [cytosol] <=> Hyocholic acid-24glucuronide, HCA-24G [endoplasmic reticulum]

3520. Glucuronidated bile acid excretion (HCA-6G) (HCA6Gte)
   ATP [cytosol] + H2O [cytosol] + Hyocholic acid-6glucuronide, HCA-6G [cytosol] => ADP [cytosol] + H+ [cytosol] + Pi [cytosol] + Hyocholic acid-6glucuronide, HCA-6G [extracellular]
   Genes: ABCB11 or ABCC3 or ABCC2
   Evidence: PMID 10529008, 25210150

3521. Glucuronidated Compound Transport (HCA-6G) (HCA6Gtr)
   Hyocholic acid-6glucuronide, HCA-6G [cytosol] <=> Hyocholic acid-6glucuronide, HCA-6G [endoplasmic reticulum]

3522. Glucuronidated bile acid excretion (HDCA-24G) (HDCA24Gte)
   ATP [cytosol] + H2O [cytosol] + Hyodeoxycholic acid-24glucuronide, HDCA-24G [cytosol] => ADP [cytosol] + H+ [cytosol] + Pi [cytosol] + Hyodeoxycholic acid-24glucuronide, HDCA-24G [extracellular]
   Genes: ABCB11 or ABCC3 or ABCC2
   Evidence: PMID 10529008, 25210150

3523. Glucuronidated Compound Transport (HDCA-24G) (HDCA24Gtr)
   Hyodeoxycholic acid-24glucuronide, HDCA-24G [cytosol] <=> Hyodeoxycholic acid-24glucuronide, HDCA-24G [endoplasmic reticulum]

3524. Glucuronidated bile acid excretion (HDCA-6G) (HDCA6Gte)
   ATP [cytosol] + H2O [cytosol] + Hyodeoxycholic acid-6glucuronide, HDCA-6G [cytosol] => ADP [cytosol] + H+ [cytosol] + Pi [cytosol] + Hyodeoxycholic acid-6glucuronide, HDCA-6G [extracellular]
   Genes: ABCB11 or ABCC3 or ABCC2
   Evidence: PMID 10529008, 25210150

3525. Glucuronidated Compound Transport (HDCA-6G) (HDCA6Gtr)
   Hyodeoxycholic acid-6glucuronide, HDCA-6G [cytosol] <=> Hyodeoxycholic acid-6glucuronide, HDCA-6G [endoplasmic reticulum]

3526. Glucuronidated bile acid excretion (LCA-24G) (LCA24Gte)
   ATP [cytosol] + H2O [cytosol] + Lithocholic acid-24glucuronide, CDCA-24G [cytosol] => ADP [cytosol] + H+ [cytosol] + Pi [cytosol] + Lithocholic acid-24glucuronide, CDCA-24G [extracellular]
   Genes: ABCB11 or ABCC3 or ABCC2
   Evidence: PMID 10529008, 25210150

3527. Glucuronidated Compound Transport (LCA-24G) (LCA24Gtr)
   Lithocholic acid-24glucuronide, CDCA-24G [cytosol] <=> Lithocholic acid-24glucuronide, CDCA-24G [endoplasmic reticulum]

3528. Glucuronidated bile acid excretion (LCA-3G) (LCA3Gte)
   ATP [cytosol] + H2O [cytosol] + Lithocholic acid-3glucuronide, CDCA-3G [cytosol] => ADP [cytosol] + H+ [cytosol] + Pi [cytosol] + Lithocholic acid-3glucuronide, CDCA-3G [extracellular]
   Genes: ABCB11 or ABCC3 or ABCC2
   Evidence: PMID 10529008, 25210150

3529. Glucuronidated Compound Transport (LCA-3G) (LCA3Gtr)
   Lithocholic acid-3glucuronide, CDCA-3G [cytosol] <=> Lithocholic acid-3glucuronide, CDCA-3G [endoplasmic reticulum]

3530. Bile salt transport (hyodeoxycholic acid) (M02155tr)
   hyodeoxycholate [cytosol] <=> hyodeoxycholate [endoplasmic reticulum]
   Evidence: PMID 15975683

3531. 1A25HVITD2tm
   1-alpha,25-dihydroxyvitamin D2 [mitochondria] <=> 1-alpha,25-dihydroxyvitamin D2 [cytosol]

3532. 1A25HVITD2t
   1-alpha,25-dihydroxyvitamin D2 [cytosol] <=> 1-alpha,25-dihydroxyvitamin D2 [extracellular]

3533. GLACtm
   D-glucurono-6,3-lactone [cytosol] <=> D-glucurono-6,3-lactone [mitochondria]

3534. PIt2mi
   H+ [inner mitochondria] + Pi [inner mitochondria] => H+ [mitochondria] + Pi [mitochondria]
   Genes: SLC25A3

3535. Htmi
   H+ [inner mitochondria] => H+ [mitochondria]
   Genes: UCP2 or UCP1 or UCP3 or SLC25A14 or SLC25A27

3536. HMR_10023
   biomass [cytosol] => biomass [extracellular]

3537. acyl-CoA pool transport (Cytosol to Peroxisome) (HMR_10040)
   acyl-CoA pool [cytosol] <=> acyl-CoA pool [peroxisome]

3538. TAG-chylomicron pool transport (Cytosol to Extracellular) (HMR_10042)
   TAG-chylomicron pool [cytosol] => TAG-chylomicron pool [extracellular]

3539. TAG-chylomicron pool transport (Cytosol to Lysosome) (HMR_10043)
   TAG-chylomicron pool [cytosol] <=> TAG-chylomicron pool [lysosome]

3540. 1,2-diacylglycerol-LD-PC pool transport(Cytosol to Golgi apparatus) (HMR_10044)
   1,2-diacylglycerol-LD-PC pool [cytosol] <=> 1,2-diacylglycerol-LD-PC pool [Golgi apparatus]

3541. 1,2-diacylglycerol-LD-PC pool transport(Cytosol to Nucleus) (HMR_10045)
   1,2-diacylglycerol-LD-PC pool [cytosol] <=> 1,2-diacylglycerol-LD-PC pool [nucleus]

3542. 1,2-diacylglycerol-LD-PC pool transport(Cytosol to (HMR_10046)
   1,2-diacylglycerol-LD-PC pool [cytosol] => 1,2-diacylglycerol-LD-PC pool [extracellular]

3543. 1,2-diacylglycerol-LD-PI pool transport(Cytosol to Extracellular) (HMR_10048)
   1,2-diacylglycerol-LD-PI pool [cytosol] <=> 1,2-diacylglycerol-LD-PI pool [nucleus]

3544. CDP-diacylglycerol-CL pool transport(Cytosol to Mitochondria) (HMR_10049)
   CDP-diacylglycerol-CL pool [cytosol] <=> CDP-diacylglycerol-CL pool [mitochondria]

3545. fatty acid-chylomicron pool transport(Cytosol to Extracellular) (HMR_10050)
   fatty acid-chylomicron pool [cytosol] => fatty acid-chylomicron pool [extracellular]

3546. fatty acid-VLDL pool transport(Cytosol to Extracellular) (HMR_10051)
   fatty acid-VLDL pool [cytosol] => fatty acid-VLDL pool [extracellular]

3547. phosphatidate-LD-PI pool transport(Cytosol to Mitochondria) (HMR_10053)
   phosphatidate-LD-PI pool [cytosol] <=> phosphatidate-LD-PI pool [mitochondria]

3548. phosphatidate-LD-PI pool transport(Cytosol to Endoplasmic reticulum) (HMR_10054)
   phosphatidate-LD-PI pool [cytosol] <=> phosphatidate-LD-PI pool [endoplasmic reticulum]

3549. phosphatidate-LD-PI pool transport (Cytosol to Golgi apparatus) (HMR_10055)
   phosphatidate-LD-PI pool [cytosol] <=> phosphatidate-LD-PI pool [Golgi apparatus]

3550. phosphatidate-LD-PS pool transport (Cytosol to Endoplasmic reticulum) (HMR_10056)
   phosphatidate-LD-PS pool [cytosol] <=> phosphatidate-LD-PS pool [endoplasmic reticulum]

3551. phosphatidate-LD-PS pool transport (Cytosol to Golgi apparatus) (HMR_10057)
   phosphatidate-LD-PS pool [cytosol] <=> phosphatidate-LD-PS pool [Golgi apparatus]

3552. protein transport (Cytosol to Endoplasmic reticulum) (HMR_10058)
   [protein] [cytosol] <=> [protein] [endoplasmic reticulum]

3553. N-formyl-L-glutamate transport (Cytosol to Extracellular) (HMR_10059)
   N-formyl-L-glutamate [cytosol] => N-formyl-L-glutamate [extracellular]

3554. HMR_10073
   ATP [cytosol] + H2O [cytosol] + alpha-muricholic acid [cytosol] => ADP [cytosol] + H+ [cytosol] + Pi [cytosol] + alpha-muricholic acid [extracellular]
   Genes: ABCB11 or ABCC3
   Evidence: PMID 2018466, 6861760

3555. HMR_10075
   ATP [cytosol] + H2O [cytosol] + beta-muricholic acid [cytosol] => ADP [cytosol] + H+ [cytosol] + Pi [cytosol] + beta-muricholic acid [extracellular]
   Genes: ABCB11 or ABCC3
   Evidence: PMID 2018466, 6861760

3556. HMR_10079
   ATP [cytosol] + H2O [cytosol] + tauro-alpha-muricholic acid [cytosol] => ADP [cytosol] + H+ [cytosol] + Pi [cytosol] + tauro-alpha-muricholic acid [extracellular]
   Genes: ABCB11 or ABCC3
   Evidence: PMID 17404808, 19498215

3557. HMR_10100
   ATP [cytosol] + H2O [cytosol] + taurodehydrocholic acid [cytosol] => ADP [cytosol] + H+ [cytosol] + Pi [cytosol] + taurodehydrocholic acid [extracellular]
   Genes: ABCB11 or ABCC3
   Evidence: PMID 17404808, 19498215

3558. HMR_10101
   ATP [cytosol] + H2O [cytosol] + taurohyocholic acid [cytosol] => ADP [cytosol] + H+ [cytosol] + Pi [cytosol] + taurohyocholic acid [extracellular]
   Genes: ABCB11 or ABCC3
   Evidence: PMID 17404808, 19498215

3559. HMR_10102
   ATP [cytosol] + H2O [cytosol] + glycohyocholic acid [cytosol] => ADP [cytosol] + H+ [cytosol] + Pi [cytosol] + glycohyocholic acid [extracellular]
   Genes: ABCB11 or ABCC3
   Evidence: PMID 17404808, 19498215

3560. HMR_10104
   ATP [cytosol] + H2O [cytosol] + murideoxycholic acid [cytosol] => ADP [cytosol] + H+ [cytosol] + Pi [cytosol] + murideoxycholic acid [extracellular]
   Genes: ABCB11 or ABCC3
   Evidence: PMID 17404808, 19498215

3561. HMR_10109
   ATP [cytosol] + H2O [cytosol] + glycodehydrocholic acid [cytosol] => ADP [cytosol] + H+ [cytosol] + Pi [cytosol] + glycodehydrocholic acid [extracellular]
   Genes: ABCB11 or ABCC3
   Evidence: PMID 17404808, 19498215

3562. HMR_10115
   ATP [cytosol] + H2O [cytosol] + tauro-beta-muricholic acid [cytosol] => ADP [cytosol] + H+ [cytosol] + Pi [cytosol] + tauro-beta-muricholic acid [extracellular]
   Genes: ABCB11 or ABCC3
   Evidence: PMID 17404808, 19498215

3563. HMR_10117
   ATP [cytosol] + H2O [cytosol] + tauro-omega-muricholic acid [cytosol] => ADP [cytosol] + H+ [cytosol] + Pi [cytosol] + tauro-omega-muricholic acid [extracellular]
   Genes: ABCB11 or ABCC3
   Evidence: PMID 17404808, 19498215

3564. HMR_10126
   ATP [cytosol] + H2O [cytosol] + glycohyodeoxycholic acid [cytosol] => ADP [cytosol] + H+ [cytosol] + Pi [cytosol] + glycohyodeoxycholic acid [extracellular]
   Genes: ABCB11 or ABCC3
   Evidence: PMID 17404808, 19498215

3565. HMR_0025
   activation-ppara [nucleus] => activation-ppara [cytosol]
   Genes: G0S2 or RGL1 or TNFRSF21 or ME1 or SULT2A1 or SLC27A1 or TXNRD1 or NPAS2 or PLIN2 or LOC104665083 or GLIPR1 or HMGCS1 or TIAM2 or TRIB3
   Evidence: PMID 12505311, 14999402, 19710929, 17604218, 16476485, 18288277, 16503871, 10529898, 11330046

3566. HMR_0026
   activation-ppara [cytosol] => activation-ppara [endoplasmic reticulum]
   Genes: LOC104680718 or FADS1 or LOC104672151 or HMGCR or FDFT1 or LOC104662101
   Evidence: PMID 12505311, 14999402, 19710929, 17604218, 16476485, 18288277, 16503871, 10529898, 11330046

3567. HMR_0027
   activation-ppara [cytosol] => activation-ppara [mitochondria]
   Genes: ALAS1 or CPT2 or ACADM or HMGCS2 or ACSL1 or CPT1A
   Evidence: PMID 12505311, 14999402, 19710929, 17604218, 16476485, 18288277, 16503871, 10529898, 11330046

3568. HMR_0028
   activation-ppara [cytosol] => activation-ppara [peroxisome]
   Genes: ACOX1 or PEX11A
   Evidence: PMID 12505311, 14999402, 19710929, 17604218, 16476485, 18288277, 16503871, 10529898, 11330046

3569. HMR_0029
   activation-ppara [cytosol] => activation-ppara [extracellular]
   Genes: CD36 or APOA2 or ANGPTL4 or ENSRROG00000036498 or ABCA1 or APOA5 or AGT or APOA1 or CCN2
   Evidence: PMID 12505311, 14999402, 19710929, 17604218, 16476485, 18288277, 16503871, 10529898, 11330046

3570. HMR_0030
   activation-ppara [cytosol] => activation-ppara [nucleus]
   Genes: PDIA2 or DGAT1 or ENSRROG00000023316 or CD36 or ACOX1 or APOA2 or ANGPTL4 or CPT2 or LOC104667781 or MTTP or PNPLA2 or ACADM or ENSRROG00000033021 or PLIN1 or ACACA or SULT2A1 or SLC27A1 or HMGCS2 or FADS1 or PDK4 or ENSRROG00000036498 or FAS or CIDEA or ABCA1 or SREBF1 or PLIN2 or PEX11A or FABP1 or SCD or FADS2 or SLC27A4 or APOA5 or EHHADH or ACSL1 or LPL or PLTP or CPT1A or LOC104667780 or FASN or APOA1 or LOC104662101 or GPD1
   Evidence: PMID 12505311, 14999402, 19710929, 17604218, 16476485, 18288277, 16503871, 10529898, 11330046

3571. HMR_9580
   Ca2+ [cytosol] + 4 Li+ [extracellular] => Ca2+ [extracellular] + 4 Li+ [cytosol]
   Genes: SLC8B1

3572. Na+/Ca2+-NH4+ Antiport (NCNt)
   Ca2+ [extracellular] + 4 Na+ [cytosol] + NH4+ [extracellular] <=> Ca2+ [cytosol] + 4 Na+ [extracellular] + NH4+ [cytosol]
   Genes: SLC24A2 or SLC24A1
   Evidence: PMID 10484410, 10662833, 11294880, 12379639, 14770312, 9478004

3573. HMR_7629, EC 3.6.3.8
   ATP [cytosol] + 2 Ca2+ [cytosol] + H2O [cytosol] => ADP [cytosol] + 2 Ca2+ [extracellular] + H+ [cytosol] + Pi [cytosol]
   Genes: ATP2C1 or ATP2B4 or ATP2A1 or ATP2B1 or ATP2C2 or ATP2B2 or ATP2A3 or ATP2B3 or ATP2A2

3574. Transport of Homocarnosine (HMCARNt)
   Ca2+ [cytosol] + H+ [extracellular] + homocarnosine [cytosol] <=> Ca2+ [extracellular] + H+ [cytosol] + homocarnosine [extracellular]
   Evidence: PMID 24514908

3575. Calcium (Ca+2) Transport via Diffusion (Extracellular to Cytosol) (CA2t), EC 3.6.3.8
   Ca2+ [extracellular] <=> Ca2+ [cytosol]
   Evidence: PMID 21749716

3576. HMR_7630
   Ca2+ [cytosol] + 3 Na+ [extracellular] => Ca2+ [extracellular] + 3 Na+ [cytosol]
   Genes: SLC8A3 or SLC8A1 or SLC8A2

3577. HMR_7631
   Ca2+ [cytosol] + K+ [cytosol] + 4 Na+ [extracellular] => Ca2+ [extracellular] + K+ [extracellular] + 4 Na+ [cytosol]
   Genes: SLC24A4 or SLC24A2 or SLC24A5 or SLC24A1 or SLC24A3

3578. HMR_7632
   Ca2+ [cytosol] + 4 Na+ [extracellular] + NH3 [cytosol] => Ca2+ [extracellular] + 4 Na+ [cytosol] + NH3 [extracellular]
   Genes: SLC24A2 or SLC24A1

3579. Ca ATPase (CAATPS), EC 3.6.3.6
   ATP [cytosol] + Ca2+ [cytosol] + H2O [cytosol] => ADP [cytosol] + Ca2+ [extracellular] + H+ [extracellular] + Pi [cytosol]
   Genes: ATP2B4 or ATP2B1 or ATP2B2 or ATP2B3
   Evidence: PMID 7876199, 8396145

3580. HMR 9581 (HMR_9581)
   guanidine [cytosol] <=> guanidine [extracellular]
   Genes: SLC22A1 or SLC22A3

3581. HMR 9582 (HMR_9582)
   guanidine [extracellular] + H+ [extracellular] => guanidine [cytosol] + H+ [cytosol]
   Genes: SLC47A2 or ENSRROG00000031193 or SLC47A1

3582. HMR 9583 (HMR_9583)
   metformin [cytosol] <=> metformin [extracellular]
   Genes: SLC22A1 or SLC22A2

3583. HMR 9584 (HMR_9584)
   H+ [extracellular] + metformin [extracellular] => H+ [cytosol] + metformin [cytosol]
   Genes: SLC47A2 or ENSRROG00000031193 or SLC47A1

3584. HMR_0018
   cholesterol [cytosol] <=> cholesterol [extracellular]
   Genes: NPC1L1

3585. HMR 0019 (HMR_0019)
   cholesterol-ester pool [extracellular] => cholesterol-ester pool [lysosome]
   Genes: SCARB1

3586. HMR 3597 (HMR_3597)
   cholesterol-ester pool [lysosome] => cholesterol-ester pool [endoplasmic reticulum]

3587. HMR 0020 (HMR_0020)
   cholesterol-ester pool [cytosol] <=> cholesterol-ester pool [endoplasmic reticulum]

3588. HMR_0444
   glycerol [cytosol] <=> glycerol [extracellular]
   Genes: AQP3 or AQP7
   Evidence: PMID 9124577

3589. Water And Glycerol Transport by Aqp (H2OGLYAQPt)
   glycerol [extracellular] + H2O [extracellular] <=> glycerol [cytosol] + H2O [cytosol]
   Genes: AQP3 or AQP7 or AQP9 or AQP10

3590. HMR_0446
   glycerol [cytosol] <=> glycerol [mitochondria]
   Evidence: PMID 9124577

3591. HMR 0469 (HMR_0469)
   ATP [cytosol] + H2O [cytosol] + PE-LD pool [cytosol] => ADP [cytosol] + H+ [cytosol] + PE-LD pool [extracellular] + Pi [cytosol]
   Evidence: PMID 12663868, 16622704, 17404808

3592. Phosphatidylethanolamine Flippase (PEFLIP), EC 3.6.3.1
   ATP [cytosol] + H2O [cytosol] + PE-LD pool [extracellular] => ADP [cytosol] + H+ [cytosol] + PE-LD pool [cytosol] + Pi [cytosol]
   Genes: ATP10A or ATP8A1 or ENSRROG00000036498
   Evidence: PMID 10198212, 10856717, 11353404

3593. HMR_8528
   PE-LD pool [cytosol] <=> PE-LD pool [mitochondria]

3594. HMR_8527
   PE-LD pool [cytosol] <=> PE-LD pool [Golgi apparatus]

3595. Phosphatidylethanolamine Flippase (PEFLIPm), EC 3.6.3.1
   ATP [cytosol] + H2O [cytosol] + PE-LD pool [cytosol] => ADP [cytosol] + H+ [cytosol] + PE-LD pool [mitochondria] + Pi [cytosol]
   Genes: ATP10A or ATP8A1
   Evidence: PMID 10198212, 10856717, 11353404

3596. Phosphatidylethanolamine Transport (PEt), EC 2.3.1.12
   PE-LD pool [extracellular] <=> PE-LD pool [cytosol]
   Evidence: PMID 11591435, 12814641, 15599942, 1679347, 7487879, 8188243

3597. HMR_1910
   ATP [endoplasmic reticulum] + cholesterol [endoplasmic reticulum] + H2O [endoplasmic reticulum] => ADP [endoplasmic reticulum] + cholesterol [cytosol] + H+ [endoplasmic reticulum] + Pi [endoplasmic reticulum]
   Evidence: PMID 15209530

3598. HMR_1911
   ATP [cytosol] + cholesterol [cytosol] + H2O [cytosol] => ADP [cytosol] + cholesterol [extracellular] + H+ [cytosol] + Pi [cytosol]
   Genes: (ABCG5 and ABCG8) or ABCA1 or ABCG1
   Evidence: PMID 12663868, 16622704, 17404808

3599. HMR_1919, EC 2.8.2.2
   cholesterol + PAPS => cholesterol-sulfate + H+ + PAP  (cytosol)
   Genes: SULT2B1

3600. HMR 7949 (HMR_7949)
   cholesterol-sulfate [cytosol] <=> cholesterol-sulfate [endoplasmic reticulum]

3601. Transport of Cholesterol Sulfate, Extracellular Space, within Lipoproteins (CHSTEROLSte)
   cholesterol-sulfate [cytosol] => cholesterol-sulfate [extracellular]
   Evidence: PMID 10998465

3602. HMR_1915
   cholesterol [cytosol] <=> cholesterol [mitochondria]

3603. HMR_5046
   cholesterol [lysosome] <=> cholesterol [mitochondria]
   Genes: STARD3

3604. Cholesterol Intracellular Transport (CHSTEROLt2)
   cholesterol [endoplasmic reticulum] <=> cholesterol [mitochondria]
   Evidence: PMID 12370263, 12770731

3605. HMR_1917
   cholesterol [cytosol] <=> cholesterol [lysosome]
   Genes: HDLBP or NPC1

3606. HMR_5045
   cholesterol [lysosome] <=> cholesterol [endoplasmic reticulum]

3607. HMR_1530
   cholesterol [cytosol] <=> cholesterol [endoplasmic reticulum]

3608. ATP-Binding Cassette (ABC) Tcdb:3.A.1.204.5 (r0924)
   ATP [endoplasmic reticulum] + cholesterol [endoplasmic reticulum] + H2O [endoplasmic reticulum] => ADP [endoplasmic reticulum] + cholesterol [extracellular] + H+ [endoplasmic reticulum] + Pi [endoplasmic reticulum]
   Genes: ABCG5 and ABCG8
   Evidence: PMID 15209530

3609. HMR 1916 (HMR_1916)
   cholesterol [cytosol] <=> cholesterol [Golgi apparatus]
   Genes: HDLBP or NPC1

3610. HMR_8661
   ATP [cytosol] + cholesterol [Golgi apparatus] + H2O [cytosol] => ADP [cytosol] + cholesterol [cytosol] + H+ [cytosol] + Pi [cytosol]
   Genes: ABCA1

3611. HMR_4321
   fructose [cytosol] <=> fructose [extracellular]
   Genes: SLC2A5 or SLC2A8 or SLC2A11 or SLC2A2 or SLC2A7 or SLC2A9
   Evidence: PMID 12750891

3612. HMR_8872
   fructose [extracellular] + Na+ [extracellular] => fructose [cytosol] + Na+ [cytosol]
   Genes: SLC5A9

3613. HMR_4861
   inositol [cytosol] <=> inositol [extracellular]
   Genes: SLC2A13
   Evidence: PMID 10785372, 1313850, 1992775, 3085711, 7822436, 8240303

3614. HMR_8912
   inositol [extracellular] + 2 Na+ [extracellular] => inositol [cytosol] + 2 Na+ [cytosol]
   Genes: SLC5A11

3615. HMR_4860
   inositol [cytosol] => inositol [endoplasmic reticulum]
   Evidence: PMID 10785372, 1313850, 1992775, 3085711, 7822436, 8240303

3616. HMR_9611
   H+ [extracellular] + inositol [extracellular] => H+ [cytosol] + inositol [cytosol]
   Genes: SLC2A13

3617. HMR_4958
   ribose [cytosol] <=> ribose [extracellular]
   Evidence: PMID 15234337

3618. Ribose Transport in via Proton Symporter (RIBt2)
   H+ [extracellular] + ribose [extracellular] => H+ [cytosol] + ribose [cytosol]
   Evidence: PMID 15234337

3619. HMR_4983
   Na+ [extracellular] + thymidine [extracellular] => Na+ [cytosol] + thymidine [cytosol]
   Genes: SLC28A1
   Evidence: PMID 12856181, 10772724

3620. HMR_5034
   thymidine [cytosol] <=> thymidine [extracellular]
   Genes: SLC29A1 or SLC29A2
   Evidence: PMID 12838422, 12006583, 14747464, 16595656, 17187757, 17279066, 7479738

3621. HMR_6356
   2 Na+ [extracellular] + thymidine [extracellular] => 2 Na+ [cytosol] + thymidine [cytosol]
   Genes: SLC28A3
   Evidence: PMID 12856181

3622. HMR_5033
   thymidine [cytosol] <=> thymidine [mitochondria]
   Genes: SLC29A1
   Evidence: PMID 12838422, 12006583, 14747464, 16595656, 17187757, 17279066, 7479738

3623. HMR_7726
   thymidine [cytosol] <=> thymidine [lysosome]
   Genes: SLC29A3

3624. Thymidine Transport in via Proton Symport Reversible (THMDt2r)
   H+ [extracellular] + thymidine [extracellular] <=> H+ [cytosol] + thymidine [cytosol]
   Genes: SLC28A3

3625. HMR_4989
   nicotinate [cytosol] <=> nicotinate [extracellular]
   Evidence: PMID 17928533

3626. Transport of Nicotinate (NACHORCTL3le)
   H+ [extracellular] + nicotinate [extracellular] => H+ [cytosol] + nicotinate [cytosol]
   Genes: SLC22A13
   Evidence: PMID 18411268, 15728713

3627. Nicotinate Transport by Smct1 (NACSMCTte)
   Na+ [extracellular] + nicotinate [extracellular] <=> Na+ [cytosol] + nicotinate [cytosol]
   Genes: SLC5A8

3628. HMR_4992
   creatine [cytosol] <=> creatine [extracellular]
   Genes: SLC6A8
   Evidence: PMID 11165387, 12110547, 12145274, 15918910, 3896131, 9386672

3629. HMR_8429
   creatine [extracellular] + 2 Na+ [extracellular] => creatine [cytosol] + 2 Na+ [cytosol]
   Genes: SLC6A8

3630. HMR_8428
   creatine [cytosol] => creatine [mitochondria]

3631. HMR_4999
   histamine [cytosol] <=> histamine [extracellular]
   Genes: SLC22A1 or SLC22A3 or SLC22A2
   Evidence: PMID 12883891

3632. S-Adenosyl-L-Methionine:Histamine N-Tele-Methyltransferase, Extracellular (SAMHISTAe)
   histamine + SAM => H+ + SAH + N-methylhistamine  (extracellular)
   Genes: HNMT
   Evidence: PMID 12358773

3633. HMR_5003
   cytidine [cytosol] <=> cytidine [extracellular]
   Genes: SLC29A1 or SLC29A2
   Evidence: PMID 12838422, 12006583, 14747464, 16595656, 17187757, 17279066, 7479738

3634. HMR_5038
   cytidine [extracellular] + Na+ [extracellular] => cytidine [cytosol] + Na+ [cytosol]
   Genes: SLC28A1
   Evidence: PMID 12856181, 10772724

3635. HMR_7723
   cytidine [cytosol] <=> cytidine [mitochondria]
   Genes: SLC29A1

3636. HMR_8447
   cytidine [cytosol] <=> cytidine [nucleus]

3637. HMR_7722
   cytidine [cytosol] <=> cytidine [lysosome]
   Genes: SLC29A3

3638. Cytidine Transport in via Proton Symport, Reversible (CYTDt2r)
   cytidine [extracellular] + H+ [extracellular] <=> cytidine [cytosol] + H+ [cytosol]
   Genes: SLC28A3

3639. HMR_6361
   cytidine [extracellular] + 2 Na+ [extracellular] => cytidine [cytosol] + 2 Na+ [cytosol]
   Genes: SLC28A3
   Evidence: PMID 12856181

3640. HMR_5008
   deoxyuridine [cytosol] <=> deoxyuridine [extracellular]
   Genes: SLC29A1 or SLC29A2
   Evidence: PMID 12838422, 12006583, 14747464, 16595656, 17187757, 17279066, 7479738

3641. HMR_6352
   deoxyuridine [extracellular] + Na+ [extracellular] => deoxyuridine [cytosol] + Na+ [cytosol]
   Genes: SLC28A3 or SLC28A1 or SLC28A2
   Evidence: PMID 12856181, 10772724

3642. HMR_8868
   deoxyuridine [cytosol] <=> deoxyuridine [nucleus]

3643. HMR 6362 (HMR_6362)
   deoxyuridine [extracellular] + 2 Na+ [extracellular] => deoxyuridine [cytosol] + 2 Na+ [cytosol]
   Genes: SLC28A3
   Evidence: PMID 12856181

3644. HMR_5013
   spermine [cytosol] <=> spermine [extracellular]
   Genes: SLC22A1
   Evidence: PMID 1526979

3645. Spermine Transport via Proton Antiport (SPRMt2r)
   H+ [cytosol] + spermine [extracellular] <=> H+ [extracellular] + spermine [cytosol]
   Evidence: PMID 21749716

3646. HMR_6928
   spermine [cytosol] <=> spermine [peroxisome]

3647. HMR_5021
   ascorbate [extracellular] + Na+ [extracellular] => ascorbate [cytosol] + Na+ [cytosol]
   Genes: SLC23A2 or SLC23A1
   Evidence: PMID 14977409

3648. HMR_8618
   ascorbate [cytosol] <=> ascorbate [extracellular]

3649. HMR_6275
   ascorbate [extracellular] + 2 Na+ [extracellular] => ascorbate [cytosol] + 2 Na+ [cytosol]
   Genes: SLC23A2 or SLC23A1
   Evidence: PMID 12845532

3650. Transport of L-Ascorbate by Svct1 Or Svct2 Transporter (ASCBSVCTtc)
   ascorbate [extracellular] + ATP [cytosol] + H2O [cytosol] + 2 Na+ [extracellular] => ADP [cytosol] + ascorbate [cytosol] + H+ [cytosol] + 2 Na+ [cytosol] + Pi [cytosol]
   Genes: SLC23A2 or SLC23A1
   Evidence: PMID 18094143, 11396616, 17222174

3651. HMR_5035
   uridine [cytosol] <=> uridine [extracellular]
   Genes: SLC29A1 or SLC29A2
   Evidence: PMID 12838422, 12006583, 14747464, 16595656, 17187757, 17279066, 7479738

3652. HMR_6351
   Na+ [extracellular] + uridine [extracellular] => Na+ [cytosol] + uridine [cytosol]
   Genes: SLC28A1 or SLC28A2
   Evidence: PMID 12856181, 10772724

3653. HMR_7719
   uridine [cytosol] <=> uridine [mitochondria]
   Genes: SLC29A1

3654. HMR_8862
   uridine [cytosol] <=> uridine [nucleus]

3655. HMR_7718
   uridine [cytosol] <=> uridine [lysosome]
   Genes: SLC29A3

3656. Uridine Transport in via Proton Symport Reversible (URIt2r)
   H+ [extracellular] + uridine [extracellular] <=> H+ [cytosol] + uridine [cytosol]
   Genes: SLC28A3

3657. HMR_6358
   2 Na+ [extracellular] + uridine [extracellular] => 2 Na+ [cytosol] + uridine [cytosol]
   Genes: SLC28A3
   Evidence: PMID 12856181

3658. HMR_5039
   deoxyadenosine [extracellular] + Na+ [extracellular] => deoxyadenosine [cytosol] + Na+ [cytosol]
   Genes: SLC28A1
   Evidence: PMID 12856181, 10772724

3659. HMR_6367
   deoxyadenosine [cytosol] <=> deoxyadenosine [extracellular]
   Genes: SLC29A1 or SLC29A2
   Evidence: PMID 12838422, 12006583, 14747464, 16595656, 17187757, 17279066, 7479738

3660. HMR 6363 (HMR_6363)
   deoxyadenosine [extracellular] + 2 Na+ [extracellular] => deoxyadenosine [cytosol] + 2 Na+ [cytosol]
   Genes: SLC28A3
   Evidence: PMID 12856181

3661. HMR_5040
   deoxycytidine [extracellular] + Na+ [extracellular] => deoxycytidine [cytosol] + Na+ [cytosol]
   Genes: SLC28A1
   Evidence: PMID 12856181, 10772724

3662. HMR_6368
   deoxycytidine [cytosol] <=> deoxycytidine [extracellular]
   Genes: SLC29A1 or SLC29A2
   Evidence: PMID 12838422, 12006583, 14747464, 16595656, 17187757, 17279066, 7479738

3663. HMR 6364 (HMR_6364)
   deoxycytidine [extracellular] + 2 Na+ [extracellular] => deoxycytidine [cytosol] + 2 Na+ [cytosol]
   Genes: SLC28A3
   Evidence: PMID 12856181

3664. HMR_8475
   deoxycytidine [cytosol] <=> deoxycytidine [mitochondria]
   Genes: SLC29A1 or SLC29A2
   Evidence: PMID 12838422, 12006583, 14747464, 16595656, 17187757, 17279066, 7479738

3665. HMR 8476 (HMR_8476)
   deoxycytidine [cytosol] <=> deoxycytidine [nucleus]
   Genes: SLC29A1 or SLC29A2
   Evidence: PMID 12838422, 12006583, 14747464, 16595656, 17187757, 17279066, 7479738

3666. HMR_5041
   deoxyguanosine [extracellular] + Na+ [extracellular] => deoxyguanosine [cytosol] + Na+ [cytosol]
   Genes: SLC28A2
   Evidence: PMID 12856181, 10772724

3667. HMR_6366
   deoxyguanosine [cytosol] <=> deoxyguanosine [extracellular]
   Genes: SLC29A1 or SLC29A2
   Evidence: PMID 12838422, 12006583, 14747464, 16595656, 17187757, 17279066, 7479738

3668. HMR 6359 (HMR_6359)
   deoxyguanosine [extracellular] + 2 Na+ [extracellular] => deoxyguanosine [cytosol] + 2 Na+ [cytosol]
   Genes: SLC28A3
   Evidence: PMID 12856181

3669. HMR_4997
   deoxyguanosine [cytosol] => deoxyguanosine [mitochondria]
   Genes: SLC29A1 or SLC29A2
   Evidence: PMID 12006583, 16595656, 17187757, 3566277

3670. HMR_5987
   Fe2+ [extracellular] + H+ [extracellular] => Fe2+ [cytosol] + H+ [cytosol]
   Genes: SLC40A1 or SLC11A1 or SLC11A2
   Evidence: PMID 14530970

3671. HMR_9197
   Fe2+ [cytosol] => Fe2+ [extracellular]
   Genes: SLC40A1

3672. HMR_5420
   Fe2+ [cytosol] => Fe2+ [mitochondria]
   Genes: SLC25A37 or SLC25A28

3673. Transport of Iron (Fe2+), Mitochondrial (FE2tm)
   Fe2+ [cytosol] + H+ [inner mitochondria] => Fe2+ [mitochondria] + H+ [mitochondria]
   Evidence: PMID 10383398, 12755454

3674. HMR_5989
   H+ [extracellular] + zinc [extracellular] => H+ [cytosol] + zinc [cytosol]
   Genes: SLC39A3 or SLC39A6 or SLC7A6 or SLC39A8 or SLC39A14 or SLC39A4 or SLC39A2 or SLC39A5 or SLC39A1 or SLC39A10 or SLC11A2
   Evidence: PMID 14530970

3675. HMR_6370
   zinc [cytosol] => zinc [extracellular]
   Genes: SLC30A1
   Evidence: PMID 12748859

3676. HMR_9199
   zinc [cytosol] => zinc [Golgi apparatus]
   Genes: SLC30A7 or SLC30A6

3677. HMR_9200
   zinc [cytosol] <=> zinc [endoplasmic reticulum]
   Genes: SLC39A7

3678. HMR_6059
   H+ [extracellular] + thiamin [extracellular] => H+ [cytosol] + thiamin [cytosol]
   Genes: SLC19A3 or SLC19A2
   Evidence: PMID 14770311

3679. Thiamine Transport in via Proton Symport, Mitochondrial (THMt2m), EC 2.3.1.21
   thiamin [cytosol] + H+ [inner mitochondria] => H+ [mitochondria] + thiamin [mitochondria]
   Evidence: PMID 12014993

3680. Transport of Thiamine (THMATPe)
   ATP [cytosol] + H2O [cytosol] + thiamin [cytosol] => ADP [cytosol] + H+ [cytosol] + Pi [cytosol] + thiamin [extracellular]
   Evidence: PMID 10964259, 8254515

3681. Thiamine Transprot (Passive - Red Blood Cell) (THMtrbc)
   thiamin [extracellular] <=> thiamin [cytosol]
   Evidence: PMID 21749716

3682. Thiamine Transport in via Proton Antiport (THMt3)
   H+ [cytosol] + thiamin [extracellular] <=> H+ [extracellular] + thiamin [cytosol]
   Genes: SLC19A3 or SLC19A2

3683. HMR_6241
   noradrenaline [cytosol] <=> noradrenaline [extracellular]
   Genes: SLC29A4 or SLC22A1 or SLC22A3 or SLC22A2
   Evidence: PMID 12883891

3684. HMR_6242
   2 Na+ [extracellular] + noradrenaline [extracellular] => 2 Na+ [cytosol] + noradrenaline [cytosol]
   Genes: SLC6A2 or SLC6A3

3685. HMR_7637
   2 ATP [cytosol] + 2 H2O [cytosol] + 3 noradrenaline [cytosol] => 2 ADP [cytosol] + 2 H+ [cytosol] + 3 noradrenaline [extracellular] + 2 Pi [cytosol]
   Genes: SLC18A2 or SLC18A1

3686. HMR 9615 (HMR_9615)
   Na+ [extracellular] + noradrenaline [extracellular] => Na+ [cytosol] + noradrenaline [cytosol]
   Genes: SLC6A2 or SLC6A3

3687. Secretion of Noradrenaline  via Secretory Vesicle (ATP Driven) (NRPPHRVESSEC), EC 2.7.7.18
   ATP [cytosol] + H2O [cytosol] + noradrenaline [cytosol] => ADP [cytosol] + H+ [cytosol] + noradrenaline [extracellular] + Pi [cytosol]
   Genes: SLC18A2 or SLC18A1
   Evidence: PMID 12827358, 15383652

3688. HMR_6243
   serotonin [cytosol] <=> serotonin [extracellular]
   Genes: SLC29A4 or SLC22A1 or SLC22A3 or SLC22A2
   Evidence: PMID 12883891

3689. HMR_6244
   2 K+ [cytosol] + 2 Na+ [extracellular] + serotonin [extracellular] => 2 K+ [extracellular] + 2 Na+ [cytosol] + serotonin [cytosol]
   Genes: SLC6A4

3690. Serotonin Transport by Ent4 (SRTNENT4tc)
   H+ [extracellular] + serotonin [extracellular] <=> H+ [cytosol] + serotonin [cytosol]
   Genes: SLC29A4

3691. HMR 9612 (HMR_9612)
   Na+ [extracellular] + serotonin [extracellular] => Na+ [cytosol] + serotonin [cytosol]

3692. HMR_6251
   LTD4 [cytosol] <=> LTD4 [extracellular]
   Evidence: PMID 12883891, 12856180, 11023036, 1554704, 18021224, 4553030, 793184, 8725559, 8781017, 12739169

3693. HMR_6257
   reverse triiodthyronine [cytosol] <=> reverse triiodthyronine [extracellular]
   Genes: SLCO4A1 or SLCO1C1
   Evidence: PMID 12883891, 12856180, 11023036, 1554704, 18021224, 4553030, 793184, 8725559, 8781017, 12739169

3694. HMR_6354
   deoxyinosine [extracellular] + Na+ [extracellular] => deoxyinosine [cytosol] + Na+ [cytosol]
   Genes: SLC28A3 or SLC28A2
   Evidence: PMID 12856181, 10772724

3695. HMR_6369
   deoxyinosine [cytosol] => deoxyinosine [extracellular]
   Genes: SLC29A1 or SLC29A2
   Evidence: PMID 12838422, 12006583, 14747464, 16595656, 17187757, 17279066, 7479738